GMP biosynthesis in Lachnellula subtilissima

Class: Purine metabolism. Proteins placed by automatic annotation (unreviewed entries).

Sub-pathway: GMP from XMP (L-Gln route)
Step 1 of 1: GMP synthase (glutamine-hydrolyzing) (EC 6.3.5.2). Genes: gua1 (LSUB1_G006961, A0A8H8RDD6)
  XMP + L-glutamine + ATP + H2O = GMP + L-glutamate + AMP + diphosphate + 2 H(+) [RHEA:11680]
